MapMan bin: Protein translocation > peroxisome > PEX19 insertion system > PEX3-recruiting component PEX16
Species: Medicago truncatula
Database: MapMan bin assignment (PLAZA 5.0)
Identifier: 23.4.2.3
Parent bin: Protein translocation > peroxisome > PEX19 insertion system

Genes assigned to this bin (1):
- Medtr8g033040
